# receptor for advanced glycation end-products signaling pathway

Organism: Mus musculus
Source: Rat Genome Database Pathway Ontology annotations
Evidence codes: ISO sequence orthology

The receptor for advanced glycation end-products is a multi-ligand receptor whose signaling engages several downstream cascades. In addition to its pro-inflammatory role in innate immunity, it is also involved in tissue homeostasis and repair. It has been associated with a range of pathological states.

Genes annotated directly (1):
- Ager (advanced glycosylation end product-specific receptor): ISO PMID:22293957

Identifier: PW:0001330
Synonyms: RAGE signaling pathway
Parent terms: is a inflammatory response pathway; is a signaling pathway in the innate immune response
